Valine, leucine and isoleucine degradation - Citrobacter sedlakii
KEGG pathway csed00280
Organism: Citrobacter sedlakii (Prokaryotes > Bacteria > Enterobacteria > Citrobacter)
Projected from a reference pathway through KEGG orthologs, so not all of it need apply to this organism.
Class: Metabolism > Amino acid metabolism

Reactions
  L-Leucine <=> 4-Methyl-2-oxopentanoate. L-Leucine + 2-Oxoglutarate <=> 4-Methyl-2-oxopentanoate + L-Glutamate (R01090, EC 2.6.1.42). Catalysed by branched-chain amino acid aminotransferase: ilvE (JY391_22205).
  Enzyme N6-(dihydrolipoyl)lysine => Enzyme N6-(lipoyl)lysine. Enzyme N6-(dihydrolipoyl)lysine + NAD+ <=> Enzyme N6-(lipoyl)lysine + NADH + H+ (R07618, EC 1.8.1.4). Catalysed by dihydrolipoyl dehydrogenase: lpdA (JY391_17750).
  2-Methylbut-2-enoyl-CoA => (2S,3S)-3-Hydroxy-2-methylbutanoyl-CoA. (2S,3S)-3-Hydroxy-2-methylbutanoyl-CoA <=> 2-Methylbut-2-enoyl-CoA + H2O (R04204, EC 4.2.1.17). Catalysed by 3-hydroxyacyl-CoA dehydrogenase / enoyl-CoA hydratase / 3-hydroxybutyryl-CoA epimerase: fadJ (JY391_07165); 3-hydroxyacyl-CoA dehydrogenase / enoyl-CoA hydratase / 3-hydroxybutyryl-CoA epimerase / enoyl-CoA isomerase: fadB (JY391_21855).
  (2S,3S)-3-Hydroxy-2-methylbutanoyl-CoA <=> 2-Methylacetoacetyl-CoA. (2S,3S)-3-Hydroxy-2-methylbutanoyl-CoA + NAD+ <=> 2-Methylacetoacetyl-CoA + NADH + H+ (R04203, EC 1.1.1.35). Catalysed by 3-hydroxyacyl-CoA dehydrogenase / enoyl-CoA hydratase / 3-hydroxybutyryl-CoA epimerase: fadJ; 3-hydroxyacyl-CoA dehydrogenase / enoyl-CoA hydratase / 3-hydroxybutyryl-CoA epimerase / enoyl-CoA isomerase: fadB.
  2-Methylacetoacetyl-CoA => Propanoyl-CoA + Acetyl-CoA. Propanoyl-CoA + Acetyl-CoA <=> CoA + 2-Methylacetoacetyl-CoA (R00927, EC 2.3.1.16). Catalysed by acetyl-CoA acyltransferase: fadI (JY391_07160), fadA (JY391_21860).
  Acetyl-CoA <=> Acetoacetyl-CoA. 2 Acetyl-CoA <=> CoA + Acetoacetyl-CoA (R00238, EC 2.3.1.16, 2.3.1.9). Catalysed by acetyl-CoA C-acetyltransferase: JY391_01760, JY391_04220, JY391_07635, JY391_11190; acetyl-CoA acyltransferase: fadI, fadA.
  2-Methylprop-2-enoyl-CoA => (S)-3-Hydroxyisobutyryl-CoA. 2-Methylprop-2-enoyl-CoA + H2O <=> (S)-3-Hydroxyisobutyryl-CoA (R04224, EC 4.2.1.17). Catalysed by 3-hydroxyacyl-CoA dehydrogenase / enoyl-CoA hydratase / 3-hydroxybutyryl-CoA epimerase: fadJ; 3-hydroxyacyl-CoA dehydrogenase / enoyl-CoA hydratase / 3-hydroxybutyryl-CoA epimerase / enoyl-CoA isomerase: fadB.
  3-Methylcrotonyl-CoA <=> 3-Hydroxyisovaleryl-CoA. 3-Hydroxyisovaleryl-CoA <=> 3-Methylcrotonyl-CoA + H2O (R04137, EC 4.2.1.17). Catalysed by 3-hydroxyacyl-CoA dehydrogenase / enoyl-CoA hydratase / 3-hydroxybutyryl-CoA epimerase: fadJ; 3-hydroxyacyl-CoA dehydrogenase / enoyl-CoA hydratase / 3-hydroxybutyryl-CoA epimerase / enoyl-CoA isomerase: fadB.
  Acetoacetate <=> Acetoacetyl-CoA. Succinyl-CoA + Acetoacetate <=> Succinate + Acetoacetyl-CoA (R00410, EC 2.8.3.5). Catalysed by 3-oxoacid CoA-transferase subunit A: JY391_11200; 3-oxoacid CoA-transferase subunit B: JY391_11195.
  L-Valine <=> 3-Methyl-2-oxobutanoic acid. L-Valine + 2-Oxoglutarate <=> 3-Methyl-2-oxobutanoic acid + L-Glutamate (R01214, EC 2.6.1.42). Catalysed by branched-chain amino acid aminotransferase: ilvE.
  2-Methyl-3-oxopropanoate => Propanoyl-CoA. 2-Methyl-3-oxopropanoate + CoA + NAD+ <=> Propanoyl-CoA + CO2 + NADH + H+ (R00922, EC 1.2.1.27). Catalysed by malonate-semialdehyde dehydrogenase (acetylating) / methylmalonate-semialdehyde dehydrogenase: JY391_05270.
  L-Isoleucine <=> (S)-3-Methyl-2-oxopentanoic acid. L-Isoleucine + 2-Oxoglutarate <=> (S)-3-Methyl-2-oxopentanoic acid + L-Glutamate (R02199, EC 2.6.1.42). Catalysed by branched-chain amino acid aminotransferase: ilvE.

Compounds on the reference map, across all species
Acetyl-CoA; Thiamin diphosphate; Succinyl-CoA; Propanoyl-CoA; L-Leucine; 3-Methyl-2-oxobutanoic acid; Acetoacetate; L-Valine; 4-Methyl-2-oxopentanoate; Acetoacetyl-CoA; 2-Methyl-3-oxopropanoate; (S)-3-Hydroxy-3-methylglutaryl-CoA; L-Isoleucine; 2-Methylpropanoyl-CoA; (S)-3-Methyl-2-oxopentanoic acid; (S)-Methylmalonyl-CoA; (R)-3-Amino-2-methylpropanoate; (R)-Methylmalonyl-CoA; Methylmalonate; 3-Methylbutanoyl-CoA; 3-Methylcrotonyl-CoA; 3-Methylglutaconyl-CoA; L-3-Aminoisobutanoate; 2-Methylacetoacetyl-CoA; 2-Methylbut-2-enoyl-CoA; 2-Methylprop-2-enoyl-CoA; (2S,3S)-3-Hydroxy-2-methylbutanoyl-CoA; Branched chain fatty acid; 3-Hydroxyisovaleryl-CoA; (S)-3-Hydroxyisobutyryl-CoA; (S)-3-Hydroxyisobutyrate; (S)-Methylmalonate semialdehyde; Enzyme N6-(lipoyl)lysine; Enzyme N6-(dihydrolipoyl)lysine; 3-Methyl-1-hydroxybutyl-ThPP; [Dihydrolipoyllysine-residue (2-methylpropanoyl)transferase] S-(3-methylbutanoyl)dihydrolipoyllysine; 2-Methyl-1-hydroxypropyl-ThPP; [Dihydrolipoyllysine-residue (2-methylpropanoyl)transferase] S-(2-methylpropanoyl)dihydrolipoyllysine; 2-Methyl-1-hydroxybutyl-ThPP; [Dihydrolipoyllysine-residue (2-methylpropanoyl)transferase] S-(2-methylbutanoyl)dihydrolipoyllysine; (S)-2-Methylbutanoyl-CoA; 3-Hydroxyisovalerate

Related pathways
  Citrate cycle (TCA cycle); Pyrimidine metabolism; Valine, leucine and isoleucine biosynthesis; Propanoate metabolism; Terpenoid backbone biosynthesis
